methylhalides biosynthesis (plants)

Organism: Oryza rufipogon
Source: OrufipogonCyc enzyme list, placed on PMN pathways by enzyme name (computationally predicted pathway/genome database)

Identifier: PWY-6730
Synonyms: biogenesis of methylhalides (plants)
Pathway class: Other Biosynthesis
Evidence in the reference record: computational

Summary (from the reference record of this pathway):
In recent years the destruction of the ozone layer due to the action of halogen radicals and its negative effects on earth has occupied scientific and popular imagination. Methyl halides from biogenic emissions are the main transporters of halogen radicals from the atmosphere to stratosphere. Of the halides, methyl chloride is the most abundant and is released from specific fungi and plants and by the burning of biomass. methyl bromide, which was extensively used as a soil fumigant and is known to strongly deplete stratospheric ozone, has been prohibited in recent times, but is produced by some marine organisms. methyl iodide has lesser half life that methyl chloride and methyl bromide but is known to affect the formation of marine aerosol formation and cloud condensation nuclei [PMID 10508052]. The anthropogenic, marine and terrestrial biogenic sources of halides are known [PMID 11791711, 10508052], but the mechanisms of biosynthesis are poorly understood. The enzymes involved are halide ion methyltransferase (HMT) and halide/thiol methyltransferase (HTMT). Several flowering plant families are involved in the formation of methyl halides [PMID 2371563, 7721844].

Reaction steps:
1. S-adenosyl-L-methionine + chloride => S-adenosyl-L-homocysteine + methyl chloride (EC 2.1.1.165; RXN-11267)
   no enzyme is linked to this step in the database
2. S-adenosyl-L-methionine + iodide => S-adenosyl-L-homocysteine + methyl iodide (EC 2.1.1.165; RXN-11241)
   enzyme: halide ion methyltransferase, encoded by ORUFI03G42400, ORUFI06G03590
3. S-adenosyl-L-methionine + bromide => S-adenosyl-L-homocysteine + methyl bromide (EC 2.1.1.165; RXN-11268)
   no enzyme is linked to this step in the database
   follows step 1

Genes (2): ORUFI03G42400, ORUFI06G03590
